# Coenzyme metabolism > FMN/FAD biosynthesis > bifunctional GTP cyclohydrolase II (RibA) and DHBP synthase (RibB)

Organism: Cardamine hirsuta
Source: MapMan bin assignment (PLAZA 5.0)

Genes assigned to this bin (1):
- CARHR278230

Identifier: 7.10.3
Parent bin: Coenzyme metabolism > FMN/FAD biosynthesis
